Organism: Trifolium pratense
Source: MapMan bin assignment (PLAZA 5.0)

Genes assigned to this bin (2):
- TPR.G34371
- TPR.G5327

MapMan bin: RNA processing > RNA surveillance > non-canonical RNA decapping and decay > exoribonuclease (RAT1/XRN2)
Identifier: 16.4.3.2
Parent bin: RNA processing > RNA surveillance > non-canonical RNA decapping and decay
